Organism: Aspergillus oryzae RIB40. Proteins placed by automatic annotation (unreviewed entries).

Sub-pathway: 5-aminolevulinate from glycine
Step 1 of 1: 5-aminolevulinate synthase (EC 2.3.1.37). Genes: AO090009000630 (Q2UTR0)
  succinyl-CoA + glycine + H(+) = 5-aminolevulinate + CO2 + CoA [RHEA:12921]

Sub-pathway: coproporphyrinogen-III from 5-aminolevulinate
Step 1 of 4: porphobilinogen synthase (EC 4.2.1.24). Genes: AO090005001652 (Q2UPG4)
  2 5-aminolevulinate = porphobilinogen + 2 H2O + H(+) [RHEA:24064]
Step 2 of 4: hydroxymethylbilane synthase (EC 2.5.1.61). Genes: AO090103000151 (Q2TYQ6), AO090120000294 (Q2U6C6), AO090012000205 (Q2UDE4)
  4 porphobilinogen + H2O = hydroxymethylbilane + 4 NH4(+) [RHEA:13185]
Step 4 of 4: uroporphyrinogen decarboxylase (EC 4.1.1.37). Genes: AO090003000803 (Q2UKH8)
  uroporphyrinogen III + 4 H(+) = coproporphyrinogen III + 4 CO2 [RHEA:19865]
  uroporphyrinogen I + 4 H(+) = coproporphyrinogen I + 4 CO2 [RHEA:31239]

Sub-pathway: protoporphyrin-IX from protoporphyrinogen-IX
Step 1 of 1: protoporphyrinogen oxidase (EC 1.3.3.4). Genes: AO090001000500 (Q2UN54)
  protoporphyrinogen IX + 3 O2 = protoporphyrin IX + 3 H2O2 [RHEA:25576]

Not placed at a step:
Other members. Genes: AO090012000998 (Q2UBH4), AO090003000401 (Q2ULI2)

Pathway: protoporphyrin-IX biosynthesis (porphyrin-containing compound metabolism) in Aspergillus oryzae RIB40.
